Xam_Biomass&Xanthan(completed_feb21)_model (davidoctaviobotero/Xpm_metabolic_model): Oxidative Phosphorylation
Organism: Xanthomonas phaseoli pv. manihotis str. CIO151
21 reactions and 28 genes.
The model file names no subsystems; reactions are grouped by the subsystem or pathway that their identifiers have in BiGG, VMH, KEGG or MetaCyc, so a group may be only a fragment of its pathway.

reaction | equation | compartment | EC | gene rule | PMID
ATP synthase (four protons for one ATP) | ADP C10H12N5O10P2 [cytosol] + 4 H+ [extracellular space] + Phosphate [cytosol] ⇌ ATP C10H12N5O13P3 [cytosol] + H2O [cytosol] + 3 H+ [cytosol] | several | 3.6.3.14 | 1185660.4.peg.3724 and unknown gene and 1185660.4.peg.3721 and 1185660.4.peg.3725 and 1185660.4.peg.3723 and 1185660.4.peg.3722 and unknown genes | -
Cytochrome oxidase bo3 (ubiquinol-8: 2.5 protons) | 2.5 H+ [cytosol] + 0.5 O2 [cytosol] + Ubiquinol-8 [cytosol] → H2O [cytosol] + 2.5 H+ [extracellular space] + Ubiquinone-8 [cytosol] | several | - | 1185660.4.peg.2971 or 1185660.4.peg.2969 or 1185660.4.peg.2968 or 1185660.4.peg.2970 or (1185660.4.peg.1992 and 1185660.4.peg.1993) or (1185660.4.peg.2332 and unknown genes and 1185660.4.peg.2081 and unknown gene and 1185660.4.peg.2080 and unknown genes and 1185660.4.peg.1991 and 1185660.4.peg.1990 and unknown genes | -
Fumarate reductase | Fumarate + Ubiquinol-8 → Ubiquinone-8 + Succinate | cytosol | - | 1185660.4.peg.2330 or (1185660.4.peg.2332 and unknown genes and 1185660.4.peg.2331) or (1185660.4.peg.2330 and 1185660.4.peg.2328) | -
Glycerol-3-phosphate dehydrogenase (ubiquinone-8) | Glycerol 3-phosphate + Ubiquinone-8 → Dihydroxyacetone phosphate + Ubiquinol-8 | cytosol | - | 1185660.4.peg.640 | -
Glycerol-3-phosphate dehydrogenase (demethylmenaquinone-8) | 2-Demethylmenaquinone 8 + Glycerol 3-phosphate → 2-Demethylmenaquinol 8 + Dihydroxyacetone phosphate | cytosol | 1.1.99.5 | 1185660.4.peg.640 | -
Hydrogenase (ubiquinone-8: 2 protons) | Hydrogen [cytosol] + 2 H+ [cytosol] + Ubiquinone-8 [cytosol] → 2 H+ [extracellular space] + Ubiquinol-8 [cytosol] | several | - | unknown genes and 1185660.4.peg.1992 | -
Inorganic diphosphatase | H2O + Diphosphate → H+ + 2 Phosphate | cytosol | 3.6.1.1 | 1185660.4.peg.3270 | -
L-Lactate dehydrogenase (ubiquinone) | L-Lactate + Ubiquinone-8 → Pyruvate + Ubiquinol-8 | cytosol | 1.1.2.3 | 1185660.4.peg.109 | -
Pyruvate oxidase | H2O + Pyruvate + Ubiquinone-8 → Acetate + CO2 + Ubiquinol-8 | cytosol | - | 1185660.4.peg.204 | -
NADH dehydrogenase (ubiquinone-8 ) | H+ + NADH + Ubiquinone-8 → NAD+ + Ubiquinol-8 | cytosol | - | 1185660.4.peg.2385 | -
NADH dehydrogenase (demethylmenaquinone-8 & 0 protons) | 2-Demethylmenaquinone 8 + H+ + NADH → 2-Demethylmenaquinol 8 + NAD+ | cytosol | - | 1185660.4.peg.2385 | -
NAD transhydrogenase | NADH + NADP+ ⇌ NAD+ + NADPH | cytosol | 1.6.1.1, 1.6.1.2, 1.6.1.3 | 1185660.4.peg.950 or 1185660.4.peg.946 | -
Succinate dehyrdogenase | FADH2 + Ubiquinone-8 → FAD + H+ + Ubiquinol-8 | cytosol | - | (1185660.4.peg.2330 and 1185660.4.peg.2328) or 1185660.4.peg.2332 or 1185660.4.peg.2331 | -
NAD(P) transhydrogenase | 2 H+ [extracellular space] + NADH [cytosol] + NADP+ [cytosol] ⇌ 2 H+ [cytosol] + NAD+ [cytosol] + NADPH [cytosol] | several | 1.6.1.1 | unknown gene and (1185660.4.peg.950 or 1185660.4.peg.946) | -
Cytochrome oxidase bd (menaquinol-8: 2 protons) | 2 H+ [cytosol] + Menaquinol 8 [cytosol] + 0.5 O2 [cytosol] → H2O [cytosol] + 2 H+ [extracellular space] + Menaquinone 8 [cytosol] | several | - | 1185660.4.peg.2080 or 1185660.4.peg.2971 or 1185660.4.peg.1992 or 1185660.4.peg.2081 or 1185660.4.peg.2969 or 1185660.4.peg.1993 or 1185660.4.peg.2332 or 1185660.4.peg.2968 or 1185660.4.peg.2970 | -
Glycerol-3-phosphate dehydrogenase (menaquinone-8) | Glycerol 3-phosphate + Menaquinone 8 → Dihydroxyacetone phosphate + Menaquinol 8 | cytosol | - | 1185660.4.peg.640 | -
Nitrate reductase (Menaquinol-8) | H2O [cytosol] + 2 H+ [extracellular space] + Menaquinone 8 [cytosol] + Nitrite [cytosol] ⇌ 2 H+ [cytosol] + Menaquinol 8 [cytosol] + Nitrate [cytosol] | several | - | 1185660.4.peg.2206 or 1185660.4.peg.2205 | -
Nitrate reductase (Ubiquinol-8) | 2 H+ [cytosol] + Nitrate [cytosol] + Ubiquinol-8 [cytosol] → H2O [cytosol] + 2 H+ [extracellular space] + Nitrite [cytosol] + Ubiquinone-8 [cytosol] | several | - | 1185660.4.peg.2205 | -
Nitrite Reductase (NADH) | 4 H+ + 3 NADH + Nitrite → 2 H2O + 3 NAD+ + Ammonium | cytosol | 1.7.1.15, 1.7.1.4 | 1185660.4.peg.2206 and 1185660.4.peg.2205 and unknown gene | -
L-Lactate dehydrogenase (menaquinone) | L-Lactate + Menaquinone 8 → Menaquinol 8 + Pyruvate | cytosol | 1.1.2.3 | 1185660.4.peg.109 | -
NADH dehydrogenase (menaquinone-8 & 0 protons) | H+ + Menaquinone 8 + NADH → Menaquinol 8 + NAD+ | cytosol | - | 1185660.4.peg.2385 | -